Regulon: BGIOSGA012541 targets
Species: Oryza sativa Indica Group
Database: PlantRegMap
Method: promoter scan with the factor's binding motif, no further support

Genes with the motif in their promoter (774):
BGIOSGA000028, BGIOSGA000108, BGIOSGA000190, BGIOSGA000231, BGIOSGA000317, BGIOSGA000318, BGIOSGA000328, BGIOSGA000407, BGIOSGA000432, BGIOSGA000658, BGIOSGA000659, BGIOSGA000662, BGIOSGA000748, BGIOSGA000784, BGIOSGA000986, BGIOSGA001005, BGIOSGA001040, BGIOSGA001068, BGIOSGA001129, BGIOSGA001173, BGIOSGA001326, BGIOSGA001336, BGIOSGA001421, BGIOSGA001477, BGIOSGA001647,
BGIOSGA001661, BGIOSGA001664, BGIOSGA001678, BGIOSGA001697, BGIOSGA001708, BGIOSGA001891, BGIOSGA001951, BGIOSGA002014, BGIOSGA002050, BGIOSGA002157, BGIOSGA002248, BGIOSGA002335, BGIOSGA002337, BGIOSGA002338, BGIOSGA002339, BGIOSGA002340, BGIOSGA002353, BGIOSGA002406, BGIOSGA002482, BGIOSGA002553, BGIOSGA002575, BGIOSGA002750, BGIOSGA002923, BGIOSGA002932, BGIOSGA002959,
BGIOSGA003064, BGIOSGA003089, BGIOSGA003123, BGIOSGA003171, BGIOSGA003251, BGIOSGA003253, BGIOSGA003279, BGIOSGA003301, BGIOSGA003325, BGIOSGA003332, BGIOSGA003471, BGIOSGA003472, BGIOSGA003481, BGIOSGA003482, BGIOSGA003567, BGIOSGA003587, BGIOSGA003744, BGIOSGA003745, BGIOSGA003748, BGIOSGA003835, BGIOSGA003864, BGIOSGA003923, BGIOSGA004073, BGIOSGA004211, BGIOSGA004264,
BGIOSGA004272, BGIOSGA004274, BGIOSGA004295, BGIOSGA004310, BGIOSGA004321, BGIOSGA004504, BGIOSGA004658, BGIOSGA004749, BGIOSGA004775, BGIOSGA004901, BGIOSGA004909, BGIOSGA004938, BGIOSGA004943, BGIOSGA004959, BGIOSGA005065, BGIOSGA005086, BGIOSGA005096, BGIOSGA005183, BGIOSGA005233, BGIOSGA005367, BGIOSGA005370, BGIOSGA005384, BGIOSGA005409, BGIOSGA005429, BGIOSGA005434,
BGIOSGA005498, BGIOSGA005515, BGIOSGA005533, BGIOSGA005579, BGIOSGA005605, BGIOSGA005636, BGIOSGA005663, BGIOSGA005865, BGIOSGA005953, BGIOSGA005961, BGIOSGA006008, BGIOSGA006010, BGIOSGA006093, BGIOSGA006164, BGIOSGA006253, BGIOSGA006365, BGIOSGA006372, BGIOSGA006421, BGIOSGA006437, BGIOSGA006491, BGIOSGA006605, BGIOSGA006629, BGIOSGA006654, BGIOSGA006669, BGIOSGA006731,
BGIOSGA006747, BGIOSGA006750, BGIOSGA006773, BGIOSGA006840, BGIOSGA006853, BGIOSGA006906, BGIOSGA006907, BGIOSGA006926, BGIOSGA006935, BGIOSGA007035, BGIOSGA007119, BGIOSGA007122, BGIOSGA007136, BGIOSGA007167, BGIOSGA007208, BGIOSGA007217, BGIOSGA007254, BGIOSGA007334, BGIOSGA007360, BGIOSGA007390, BGIOSGA007410, BGIOSGA007444, BGIOSGA007446, BGIOSGA007447, BGIOSGA007513,
BGIOSGA007588, BGIOSGA007648, BGIOSGA007749, BGIOSGA007815, BGIOSGA007824, BGIOSGA007837, BGIOSGA007854, BGIOSGA007915, BGIOSGA007941, BGIOSGA007968, BGIOSGA007970, BGIOSGA008025, BGIOSGA008029, BGIOSGA008084, BGIOSGA008185, BGIOSGA008191, BGIOSGA008233, BGIOSGA008247, BGIOSGA008257, BGIOSGA008258, BGIOSGA008261, BGIOSGA008262, BGIOSGA008307, BGIOSGA008418, BGIOSGA008467,
BGIOSGA008557, BGIOSGA008573, BGIOSGA008598, BGIOSGA008656, BGIOSGA008692, BGIOSGA008735, BGIOSGA008789, BGIOSGA008927, BGIOSGA008936, BGIOSGA009022, BGIOSGA009188, BGIOSGA009207, BGIOSGA009250, BGIOSGA009261, BGIOSGA009558, BGIOSGA009639, BGIOSGA009664, BGIOSGA009757, BGIOSGA009770, BGIOSGA009797, BGIOSGA009860, BGIOSGA010108, BGIOSGA010128, BGIOSGA010225, BGIOSGA010278,
BGIOSGA010321, BGIOSGA010389, BGIOSGA010390, BGIOSGA010493, BGIOSGA010539, BGIOSGA010540, BGIOSGA010545, BGIOSGA010586, BGIOSGA010644, BGIOSGA010650, BGIOSGA010669, BGIOSGA010722, BGIOSGA010747, BGIOSGA010764, BGIOSGA010774, BGIOSGA010869, BGIOSGA010883, BGIOSGA010958, BGIOSGA010977, BGIOSGA011129, BGIOSGA011158, BGIOSGA011225, BGIOSGA011238, BGIOSGA011245, BGIOSGA011338,
BGIOSGA011427, BGIOSGA011523, BGIOSGA011565, BGIOSGA011629, BGIOSGA011662, BGIOSGA011793, BGIOSGA011795, BGIOSGA011806, BGIOSGA011844, BGIOSGA011855, BGIOSGA011861, BGIOSGA011953, BGIOSGA011965, BGIOSGA012049, BGIOSGA012050, BGIOSGA012167, BGIOSGA012202, BGIOSGA012228, BGIOSGA012238, BGIOSGA012428, BGIOSGA012432, BGIOSGA012468, BGIOSGA012473, BGIOSGA012480, BGIOSGA012482,
BGIOSGA012783, BGIOSGA012801, BGIOSGA012935, BGIOSGA012945, BGIOSGA012976, BGIOSGA012981, BGIOSGA012999, BGIOSGA013100, BGIOSGA013101, BGIOSGA013132, BGIOSGA013152, BGIOSGA013196, BGIOSGA013231, BGIOSGA013309, BGIOSGA013318, BGIOSGA013362, BGIOSGA013373, BGIOSGA013378, BGIOSGA013446, BGIOSGA013464, BGIOSGA013703, BGIOSGA013796, BGIOSGA013863, BGIOSGA013884, BGIOSGA013889,
BGIOSGA013945, BGIOSGA014069, BGIOSGA014071, BGIOSGA014072, BGIOSGA014094, BGIOSGA014163, BGIOSGA014175, BGIOSGA014235, BGIOSGA014247, BGIOSGA014344, BGIOSGA014390, BGIOSGA014435, BGIOSGA014446, BGIOSGA014461, BGIOSGA014512, BGIOSGA014536, BGIOSGA014558, BGIOSGA014623, BGIOSGA014748, BGIOSGA014760, BGIOSGA014825, BGIOSGA014829, BGIOSGA014928, BGIOSGA014996, BGIOSGA014997,
BGIOSGA015224, BGIOSGA015294, BGIOSGA015418, BGIOSGA015466, BGIOSGA015483, BGIOSGA015514, BGIOSGA015566, BGIOSGA015619, BGIOSGA015620, BGIOSGA015628, BGIOSGA015630, BGIOSGA015653, BGIOSGA015702, BGIOSGA015755, BGIOSGA015809, BGIOSGA015838, BGIOSGA015867, BGIOSGA015893, BGIOSGA015909, BGIOSGA015927, BGIOSGA015932, BGIOSGA015941, BGIOSGA015965, BGIOSGA015981, BGIOSGA015989,
BGIOSGA016074, BGIOSGA016128, BGIOSGA016176, BGIOSGA016182, BGIOSGA016208, BGIOSGA016221, BGIOSGA016270, BGIOSGA016405, BGIOSGA016415, BGIOSGA016420, BGIOSGA016436, BGIOSGA016464, BGIOSGA016517, BGIOSGA016557, BGIOSGA016570, BGIOSGA016636, BGIOSGA016660, BGIOSGA016682, BGIOSGA016728, BGIOSGA016828, BGIOSGA016856, BGIOSGA016960, BGIOSGA017005, BGIOSGA017009, BGIOSGA017129,
BGIOSGA017133, BGIOSGA017134, BGIOSGA017143, BGIOSGA017182, BGIOSGA017236, BGIOSGA017279, BGIOSGA017309, BGIOSGA017328, BGIOSGA017458, BGIOSGA017465, BGIOSGA017506, BGIOSGA017576, BGIOSGA017641, BGIOSGA017719, BGIOSGA017732, BGIOSGA017815, BGIOSGA017828, BGIOSGA017852, BGIOSGA018033, BGIOSGA018045, BGIOSGA018165, BGIOSGA018170, BGIOSGA018263, BGIOSGA018465, BGIOSGA018522,
BGIOSGA018549, BGIOSGA018588, BGIOSGA018589, BGIOSGA018590, BGIOSGA018591, BGIOSGA018623, BGIOSGA018695, BGIOSGA018717, BGIOSGA018776, BGIOSGA018796, BGIOSGA018806, BGIOSGA018834, BGIOSGA018836, BGIOSGA018843, BGIOSGA018901, BGIOSGA018959, BGIOSGA019036, BGIOSGA019289, BGIOSGA019338, BGIOSGA019492, BGIOSGA019517, BGIOSGA019595, BGIOSGA019599, BGIOSGA019644, BGIOSGA019665,
BGIOSGA019690, BGIOSGA019721, BGIOSGA019753, BGIOSGA019767, BGIOSGA019895, BGIOSGA019901, BGIOSGA019945, BGIOSGA019983, BGIOSGA019985, BGIOSGA020097, BGIOSGA020142, BGIOSGA020145, BGIOSGA020168, BGIOSGA020176, BGIOSGA020177, BGIOSGA020192, BGIOSGA020200, BGIOSGA020237, BGIOSGA020437, BGIOSGA020474, BGIOSGA020588, BGIOSGA020632, BGIOSGA020657, BGIOSGA020685, BGIOSGA020835,
BGIOSGA020984, BGIOSGA021014, BGIOSGA021110, BGIOSGA021125, BGIOSGA021162, BGIOSGA021228, BGIOSGA021242, BGIOSGA021353, BGIOSGA021377, BGIOSGA021399, BGIOSGA021400, BGIOSGA021421, BGIOSGA021422, BGIOSGA021486, BGIOSGA021499, BGIOSGA021644, BGIOSGA021775, BGIOSGA021796, BGIOSGA021824, BGIOSGA021859, BGIOSGA021892, BGIOSGA021915, BGIOSGA021916, BGIOSGA021935, BGIOSGA021942,
BGIOSGA022196, BGIOSGA022201, BGIOSGA022258, BGIOSGA022262, BGIOSGA022270, BGIOSGA022292, BGIOSGA022358, BGIOSGA022383, BGIOSGA022464, BGIOSGA022487, BGIOSGA022603, BGIOSGA022714, BGIOSGA022749, BGIOSGA022755, BGIOSGA022779, BGIOSGA022821, BGIOSGA022822, BGIOSGA022899, BGIOSGA022984, BGIOSGA023030, BGIOSGA023064, BGIOSGA023116, BGIOSGA023141, BGIOSGA023193, BGIOSGA023299,
BGIOSGA023337, BGIOSGA023407, BGIOSGA023446, BGIOSGA023557, BGIOSGA023603, BGIOSGA023622, BGIOSGA023694, BGIOSGA023799, BGIOSGA023861, BGIOSGA023934, BGIOSGA024008, BGIOSGA024115, BGIOSGA024187, BGIOSGA024206, BGIOSGA024259, BGIOSGA024336, BGIOSGA024339, BGIOSGA024381, BGIOSGA024461, BGIOSGA024483, BGIOSGA024678, BGIOSGA024683, BGIOSGA024734, BGIOSGA024771, BGIOSGA024777,
BGIOSGA024820, BGIOSGA024833, BGIOSGA024869, BGIOSGA024886, BGIOSGA025064, BGIOSGA025198, BGIOSGA025359, BGIOSGA025380, BGIOSGA025383, BGIOSGA025483, BGIOSGA025644, BGIOSGA025662, BGIOSGA025916, BGIOSGA026067, BGIOSGA026222, BGIOSGA026286, BGIOSGA026327, BGIOSGA026467, BGIOSGA026472, BGIOSGA026550, BGIOSGA026588, BGIOSGA026692, BGIOSGA026747, BGIOSGA026784, BGIOSGA026823,
BGIOSGA027004, BGIOSGA027101, BGIOSGA027129, BGIOSGA027283, BGIOSGA027312, BGIOSGA027368, BGIOSGA027415, BGIOSGA027421, BGIOSGA027476, BGIOSGA027484, BGIOSGA027518, BGIOSGA027605, BGIOSGA027622, BGIOSGA027660, BGIOSGA027683, BGIOSGA027767, BGIOSGA027824, BGIOSGA027829, BGIOSGA027863, BGIOSGA027882, BGIOSGA027894, BGIOSGA028081, BGIOSGA028087, BGIOSGA028251, BGIOSGA028321,
BGIOSGA028369, BGIOSGA028416, BGIOSGA028442, BGIOSGA028479, BGIOSGA028629, BGIOSGA028735, BGIOSGA028759, BGIOSGA028771, BGIOSGA028825, BGIOSGA028867, BGIOSGA028895, BGIOSGA028942, BGIOSGA028983, BGIOSGA029005, BGIOSGA029042, BGIOSGA029048, BGIOSGA029126, BGIOSGA029134, BGIOSGA029210, BGIOSGA029366, BGIOSGA029433, BGIOSGA029510, BGIOSGA029514, BGIOSGA029545, BGIOSGA029577,
BGIOSGA029612, BGIOSGA029613, BGIOSGA029827, BGIOSGA029829, BGIOSGA029898, BGIOSGA029903, BGIOSGA029908, BGIOSGA029940, BGIOSGA029983, BGIOSGA030123, BGIOSGA030266, BGIOSGA030286, BGIOSGA030342, BGIOSGA030344, BGIOSGA030380, BGIOSGA030406, BGIOSGA030423, BGIOSGA030442, BGIOSGA030479, BGIOSGA030481, BGIOSGA030485, BGIOSGA030492, BGIOSGA030524, BGIOSGA030556, BGIOSGA030570,
BGIOSGA030602, BGIOSGA030607, BGIOSGA030614, BGIOSGA030642, BGIOSGA030646, BGIOSGA030670, BGIOSGA030678, BGIOSGA030728, BGIOSGA030761, BGIOSGA030805, BGIOSGA030842, BGIOSGA030846, BGIOSGA030861, BGIOSGA031045, BGIOSGA031182, BGIOSGA031237, BGIOSGA031274, BGIOSGA031356, BGIOSGA031395, BGIOSGA031480, BGIOSGA031517, BGIOSGA031614, BGIOSGA031746, BGIOSGA031907, BGIOSGA031946,
BGIOSGA031955, BGIOSGA032009, BGIOSGA032015, BGIOSGA032024, BGIOSGA032072, BGIOSGA032088, BGIOSGA032203, BGIOSGA032252, BGIOSGA032259, BGIOSGA032296, BGIOSGA032304, BGIOSGA032309, BGIOSGA032333, BGIOSGA032352, BGIOSGA032435, BGIOSGA032440, BGIOSGA032464, BGIOSGA032523, BGIOSGA032613, BGIOSGA032619, BGIOSGA032774, BGIOSGA033106, BGIOSGA033118, BGIOSGA033204, BGIOSGA033274,
BGIOSGA033452, BGIOSGA033621, BGIOSGA033623, BGIOSGA033625, BGIOSGA033783, BGIOSGA033805, BGIOSGA033815, BGIOSGA033822, BGIOSGA033900, BGIOSGA033977, BGIOSGA034003, BGIOSGA034068, BGIOSGA034130, BGIOSGA034211, BGIOSGA034216, BGIOSGA034263, BGIOSGA034495, BGIOSGA034503, BGIOSGA034522, BGIOSGA034538, BGIOSGA034568, BGIOSGA034588, BGIOSGA034672, BGIOSGA034751, BGIOSGA034791,
BGIOSGA034881, BGIOSGA034935, BGIOSGA034954, BGIOSGA034986, BGIOSGA035033, BGIOSGA035059, BGIOSGA035079, BGIOSGA035130, BGIOSGA035183, BGIOSGA035219, BGIOSGA035229, BGIOSGA035249, BGIOSGA035293, BGIOSGA035383, BGIOSGA035529, BGIOSGA035562, BGIOSGA035588, BGIOSGA035638, BGIOSGA035640, BGIOSGA035667, BGIOSGA035714, BGIOSGA035888, BGIOSGA035891, BGIOSGA035907, BGIOSGA035928,
BGIOSGA035947, BGIOSGA035957, BGIOSGA035966, BGIOSGA035972, BGIOSGA035989, BGIOSGA035990, BGIOSGA035995, BGIOSGA036022, BGIOSGA036039, BGIOSGA036063, BGIOSGA036093, BGIOSGA036178, BGIOSGA036179, BGIOSGA036190, BGIOSGA036235, BGIOSGA036248, BGIOSGA036323, BGIOSGA036381, BGIOSGA036594, BGIOSGA036606, BGIOSGA036611, BGIOSGA036770, BGIOSGA036869, BGIOSGA036901, BGIOSGA037008,
BGIOSGA037054, BGIOSGA037058, BGIOSGA037120, BGIOSGA037121, BGIOSGA037224, BGIOSGA037231, BGIOSGA037237, BGIOSGA037332, BGIOSGA037372, BGIOSGA037405, BGIOSGA037454, BGIOSGA037519, BGIOSGA037556, BGIOSGA037622, BGIOSGA037689, BGIOSGA037694, BGIOSGA037697, BGIOSGA037721, BGIOSGA037742, BGIOSGA037766, BGIOSGA037788, BGIOSGA037826, BGIOSGA037948, BGIOSGA037983, BGIOSGA038145,
BGIOSGA038159, BGIOSGA038191, BGIOSGA038223, BGIOSGA038294, BGIOSGA038592, BGIOSGA038712, BGIOSGA038808, BGIOSGA039015, BGIOSGA039143, BGIOSGA039280, BGIOSGA039480, BGIOSGA039515, BGIOSGA039734, BGIOSGA039735, BGIOSGA039849, BGIOSGA040014, BGIOSGA040021, BGIOSGA040252, BGIOSGA040262, BGIOSGA040531, BGIOSGA040546, BGIOSGA040551, BGIOSGA040591, BGIOSGA040617
